pyridoxal 5'-phosphate biosynthesis II

Organism: Coccomyxa subellipsoidea C-169
Source: CsubellipsoideaCyc 1.0 (computationally predicted pathway/genome database)

Reaction steps:
1. aldehydo-D-ribose 5-phosphate + D-glyceraldehyde 3-phosphate + L-glutamine => pyridoxal 5'-phosphate + L-glutamate + phosphate + 3 H2O + H+ (EC 4.3.3.6; RXN-11322)
   enzyme: pyridoxal 5'-phosphate synthase, encoded by 53181; evidence: computational

Genes (1): 53181

Identifier: PWY-6466
Synonyms: vitamin B6 biosynthesis
Pathway class: Vitamin B6 Biosynthesis
Linked pathways: D-glyceraldehyde 3-phosphate -> Glycolysis; L-glutamine -> L-glutamine biosynthesis I
Evidence: computational

Summary:
Supporting evidence for this pathway in Coccomyxa subellipsoidea C-169: Enzyme(s) that catalyzes one or more of the key reactions in this pathway were predicted in Coccomyxa subellipsoidea C-169. 

Summary from MetaCyc:

General Background

Vitamin B6 is a group term for pyridoxal (PL), pyridoxine (PN), pyridoxamine (PM) and their 5'-phosphorylated derivatives pyridoxal 5'-phosphate (PLP), pyridoxine 5'-phosphate (PNP) and pyridoxamine 5'-phosphate (PMP), which are also referred to as vitamers. Pyridoxal 5'-phosphate (PLP) is the biochemically active form, and is an essential cofactor in all living systems [PMID 7748903]. It plays an important role in amino acid and carbohydrate metabolism and has recently been implicated in singlet oxygen resistance [PMID 11701851]. Most bacteria, archaebacteria, fungi, and plants synthesize PLP in a single reaction, as described in pyridoxal 5'-phosphate biosynthesis II, although some bacteria, such as Escherichia coli, use a longer, more complex pathway (pyridoxal 5'-phosphate biosynthesis I) [PMID 9696782, 12896974]. Animals do not synthesize this compound, making it an essential nutrient in their diet.

PLP is an essential cofactor of numerous metabolic enzymes, predominantly in amino acid metabolism. It is one of the most versatile cofactors and participates in transamination, decarboxylation, racemization, Cα-Cβ cleavage and α-β elimination reactions. In humans this vitamin has a role in numerous functions ranging from modulation of hormone function to potent antioxidant activity.

About This Pathway

The reaction is catalyzed by the pyridoxal 5'-phosphate synthase complex, a dimeric complex that includes two different subunits [PMID 16030023]. The glutamine hydrolase subunit (encoded by G-11883) catalyzes the hydrolysis of L-glutamine, producing L-glutamate and ammonia [PMID 14585832]. The ammonia is not released from the enzyme - instead, it is channeled to the active site of the synthase subunit (G-11882) by a 100Å tunnel.

The synthase subunit (Pdx1, G-11882) condenses the ammonium with D-ribose 5-phosphate and D-glyceraldehyde 3-phosphate in a complex series of reactions and produces pyridoxal 5'-phosphate [PMID 18271580].

The purified proteins have been used in vitro in a reconstituted system [PMID 15771487], and a detailed model for the enzyme's mechanism has been suggested [PMID 17189272, 18271580, 18260082, 18516049].

The formation of pyridoxal 5'-phosphate in Saccharomyces cerevisiae also happens independent of 1-deoxy-D-xylulose 5-phosphate (DXP). The pyridoxal 5'-phosphate synthase complex consists of two subunits, i.e. pyridoxal 5'-phosphate synthase encoded by SNZ1 catalyzing the final formation of pyridoxal 5'-phosphate and a glutaminase encoded by SNO1 providing the ammonia which is the source for the ring nitrogen. It has been demonstrated that the pyridoxal 5'-phosphate synthase not only catalyzes the final formation of pyridoxal 5'-phosphate but also carries out the isomerization of glycerone phosphate to D-glyceraldehyde 3-phosphate and D-ribose 5-phosphate to D-ribulose 5-phosphate, the latter being the preferred substrates for the pyridoxal 5'-phosphate synthase. The enzyme has been crystallized and characterized with regard to structure and reaction sequence [PMID 19523954, 20919991]. The gene encoding the glutaminase, i.e. SNO1 has been demonstrated to only exhibit glutaminase activity when expressed in complex with SNZ1 [PMID 14764090]. From the 3 members in both the SNZ and SNO gene families only the pair SNZ1/SNO1 have been shown to be co-regulated and involved in vitamin B6 (pyridoxal 5'-phosphate) formation [PMID 12271461, 12649274, 9791124].
